Heme O biosynthesis in Polymorphum gilvum SL003B-26A1

Class: Porphyrin-containing compound metabolism. Proteins placed by automatic annotation (unreviewed entries).

Sub-pathway: heme O from protoheme
Step 1 of 1: heme o synthase (EC 2.5.1.141). Genes: ctaB (SL003B_3396, F2IZ95)
  heme b + (2E,6E)-farnesyl diphosphate + H2O = Fe(II)-heme o + diphosphate [RHEA:28070]
